Cytoskeleton organisation > microtubular network > microtubule Tubulin heterodimer formation > gamma-Tubulin Ring Complex (gamma-TuRC) > component GCP6
Coffea canephora, MapMan bin assignment (PLAZA 5.0)

Identifier: 20.1.2.1.6
Parent bin: Cytoskeleton organisation > microtubular network > microtubule Tubulin heterodimer formation > gamma-Tubulin Ring Complex (gamma-TuRC)

Genes assigned to this bin (1):
- Cc00_g06190
